Organism: Camelina sativa
Source: PlantRegMap
Method: promoter motif matches that lie in conserved elements or pass the FunTFBS conservation filter

Targets with a functional binding site (FunTFBS) (68):
Csa05g018590, Csa11g058960, Csa07g050760, Csa03g017540, Csa09g084890, Csa09g018550, Csa15g003560, Csa01g020950, Csa20g049040, Csa19g005240, Csa03g034280, Csa12g016150, Csa04g057640, Csa01g012990, Csa06g012960, Csa17g022180, Csa12g033570, Csa14g016980, Csa01g002810, Csa13g017030, Csa08g015800, Csa03g026870, Csa10g003370, Csa20g003960, Csa16g002290,
Csa13g019920, Csa06g002490, Csa06g003090, Csa08g053040, Csa11g034430, Csa03g034560, Csa20g025160, Csa13g020010, Csa11g099850, Csa03g057990, Csa04g049110, Csa13g047630, Csa20g015450, Csa12g048260, Csa10g028480, Csa17g010130, Csa14g039150, Csa10g033480, Csa07g059530, Csa11g013050, Csa06g038180, Csa15g018310, Csa04g007610, Csa13g006130, Csa16g005740,
Csa15g009950, Csa07g062470, Csa02g032410, Csa17g026700, Csa07g051590, Csa16g048430, Csa01g002820, Csa11g034420, Csa15g006480, Csa09g080940, Csa12g057230, Csa07g010430, Csa09g024180, Csa20g020920, Csa02g059160, Csa17g037370, Csa19g025960, Csa16g042340

Regulon: Csa01g044350 targets
